EMBL GEMs Bacillus methanolicus MGA3: Nucleotide Metabolism
Organism: Bacillus methanolicus MGA3
6 reactions and 4 genes.
The model file names no subsystems; reactions are grouped by the subsystem or pathway that their identifiers have in BiGG, VMH, KEGG or MetaCyc, so a group may be only a fragment of its pathway.

reaction | equation | compartment | EC | gene rule | PMID
ADK2: Adenylate kinase (Inorganic triphosphate) | AMP + Inorganic triphosphate ⇌ ADP + Diphosphate | cytosol | 2.7.4.3 | WP_003348584.1 | -
CMPDAi: CMP deaminase | CMP + H+ + H2O → Ammonium + UMP | cytosol | 3.5.4.12 | WP_004435857.1 | -
CTPS1: CTP synthase  NH3 | ATP + Ammonium + UTP → ADP + CTP + 2 H+ + Phosphate | cytosol | 6.3.4.2 | WP_003346855.1 | -
MCSNAH: 5-Methylcytosine aminohydrolase | H+ + H2O + 5-Methylcytosine ⇌ Ammonium + Thymine | cytosol | 3.5.4.1 | WP_034669699.1 | -
NADPC: Nicotinamide adenine dinucleotide phosphate cyclase | NADP+ → NMN + 3',5'-cyclic adenosine monophosphate-2'-phosphate | cytosol | - | - | -
CAMPP: 3',5'-cyclic adenylate-2'-phosphate 2'-phosphatase | H2O + 3',5'-cyclic adenosine monophosphate-2'-phosphate → CAMP + H+ + Phosphate | cytosol | - | - | -